XMP biosynthesis via salvage pathway in Grimontia indica

Class: Purine metabolism. Proteins placed by automatic annotation (unreviewed entries).

Sub-pathway: XMP from xanthine
Step 1 of 1: xanthine phosphoribosyltransferase (EC 2.4.2.22); hypoxanthine phosphoribosyltransferase (EC 2.4.2.8). Genes: gpt (D515_04429, R1I979)
  XMP + diphosphate = xanthine + 5-phospho-alpha-D-ribose 1-diphosphate [RHEA:10800]
  IMP + diphosphate = hypoxanthine + 5-phospho-alpha-D-ribose 1-diphosphate [RHEA:17973]
  GMP + diphosphate = guanine + 5-phospho-alpha-D-ribose 1-diphosphate [RHEA:25424]
